One subsystem of EMBL GEMs Agromyces cerinus subsp cerinus DSM 8595, a genome-scale metabolic model of Agromyces cerinus subsp cerinus DSM 8595: 4 reactions and 2 genes.
The model file names no subsystems; reactions are grouped by the subsystem or pathway that their identifiers have in BiGG, VMH, KEGG or MetaCyc, so a group may be only a fragment of its pathway.

1. Galactose 1 phosphate uridylyltransferase, EC 2.7.7.64
   Alpha-D-Galactose 1-phosphate + H+ + UTP ⇌ Diphosphate + UDPgalactose  (cytosol)
   Genes: WP_084183885.1

2. Raffinose galactohydrolase, EC 3.2.1.22
   H2O + Raffinose → D-Galactose + Sucrose  (cytosol)
   Genes: WP_074259984.1

3. Beta-glucuronidase (tryptophanyl)
   H2O + Tryptophanyl-beta-D-glucuronide → D-Glucuronate + H+ + L-Tryptophan  (cytosol)

4. Glucuronosyltransferase (tryptophanyl)
   L-Tryptophan + UDP-D-glucuronate ⇌ UDP + Tryptophanyl-beta-D-glucuronide  (cytosol)

Genes: WP_084183885.1, WP_074259984.1

Subsystem: Galactose metabolism